# Rnf207
Organism: Mus musculus (translated from human by orthology)
Identifier: Q3V3A7
Protein name: RING finger protein 207

Regulation collected from pathway and interaction resources:
1. Smarca4 (SWI/SNF-related matrix-associated actin-dependent regulator of chromatin subfamily A member 4) regulates transcription of Rnf207 [PAZAR; PMID 19505939]